Target: Calml4
Organism: Mus musculus (translated from human by orthology)
Evidence: text mining, prediction, high-throughput screens or automatic expansion of pathway diagrams; not curated as such by hand
Identifier: Q91WQ9
Protein name: Calmodulin-like protein 4

Text-mined or predicted regulation:
Transcription factors without a cited paper, each regulates transcription of Calml4: Ctcf, Hnf4a [PAZAR, DoRothEA confidence D]; Mynn [ReMap, DoRothEA confidence D]